DNA replication in Candidatus Chryseobacterium massiliense

Class: Genetic information processing. Proteins placed by automatic annotation (unreviewed entries).

Other members. Genes: DRF68_04415 (A0A3D9BF79)
